Complement C4-B (Complement C4, C4, UniProt Q27993)

Organism: Bos taurus

Function
Non-enzymatic component of C3 and C5 convertases and thus essential for the propagation of the classical complement pathway. Covalently binds to immunoglobulins and immune complexes and enhances the solubilization of immune aggregates and the clearance of IC through CR1 on erythrocytes (By similarity).

Reactions it takes part in
Complement C4 => Complement C4-B + Complement component 4A 
Complement C2-A + Complement C4-B => C3C5 convertase (2)

Regulation
Complement C4-B activates (+) C3C5 convertase (2)